Pyruvate oxidation in Breoghania L-A4

Genome GCF_003432385.1 (Alphaproteobacteria); 4 of 10 orthologous groups present.

- AcoB, Pyruvate/2-oxoglutarate/acetoin dehydrogenase complex, dehydrogenase (E1) component, beta subunit (COG0022; EC 1.2.4.1): D1F64_RS06915 (WP_117411827.1, 340 aa), D1F64_RS10195 (WP_117412356.1, 325 aa), D1F64_RS11045 (WP_117412492.1, 456 aa), D1F64_RS24865 (WP_117413693.1, 667 aa)
  N(6)-[(R)-lipoyl]-L-lysyl-[protein] + pyruvate + H(+) = N(6)-[(R)-S(8)-acetyldihydrolipoyl]-L-lysyl-[protein] + CO2
- AceF, Pyruvate/2-oxoglutarate dehydrogenase complex, dihydrolipoamide acyltransferase (E2) component (COG0508; EC 2.3.1.12): D1F64_RS01890 (WP_117411038.1, 404 aa), D1F64_RS06920 (WP_117411828.1, 80 aa), D1F64_RS10205 (WP_162901464.1, 463 aa), D1F64_RS11045 (WP_117412492.1, 456 aa), D1F64_RS11050 (WP_117412493.1, 456 aa), D1F64_RS25200 (WP_205470539.1, 234 aa), D1F64_RS25205 (WP_205470540.1, 161 aa)
  N(6)-[(R)-dihydrolipoyl]-L-lysyl-[protein] + acetyl-CoA = N(6)-[(R)-S(8)-acetyldihydrolipoyl]-L-lysyl-[protein] + CoA
- PorG, Pyruvate:ferredoxin oxidoreductase or related 2-oxoacid:ferredoxin oxidoreductase, gamma subunit (COG1014; EC 1.2.7.1): D1F64_RS10305 (WP_117412372.1, 360 aa), D1F64_RS20090 (WP_117413876.1, 1155 aa)
  2 oxidized [2Fe-2S]-[ferredoxin] + pyruvate + CoA = 2 reduced [2Fe-2S]-[ferredoxin] + acetyl-CoA + CO2 + H(+)
- AcoA, TPP-dependent pyruvate or acetoin dehydrogenase subunit alpha (COG1071; EC 1.2.4.1): D1F64_RS06910 (WP_117411826.1, 328 aa), D1F64_RS10190 (WP_117412355.1, 360 aa), D1F64_RS11040 (WP_117412491.1, 349 aa), D1F64_RS24865 (WP_117413693.1, 667 aa)
  N(6)-[(R)-lipoyl]-L-lysyl-[protein] + pyruvate + H(+) = N(6)-[(R)-S(8)-acetyldihydrolipoyl]-L-lysyl-[protein] + CO2
Not found in this genome: PorA (COG0674), PorB (COG1013), PorD (COG1144), PflD (COG1882), AceE (COG2609), PDC1 (COG3961)
